Pathway: Styrene degradation - Mycolicibacterium litorale
KEGG pathway mll00643
Organism: Mycolicibacterium litorale (Prokaryotes > Bacteria > Actinomycetota > Mycolicibacterium)
Projected from a reference pathway through KEGG orthologs, so not all of it need apply to this organism.
Only part of this genome's gene assignments is listed here.
Class: Metabolism > Xenobiotics biodegradation and metabolism

## Reactions
  Acrylonitrile => Acrylamide. Acrylamide <=> Acrylonitrile + H2O (R05379, EC 4.2.1.84). Catalysed by nitrile hydratase subunit alpha: B1R94_02995.
  Acrylamide => Acrylic acid. Acrylic acid + Ammonia <=> Acrylamide + H2O (R05551, EC 3.5.1.4). Catalysed by amidase: B1R94_07335, B1R94_08770, B1R94_10010, B1R94_13235, B1R94_18230.
  Phenylacetonitrile => 2-Phenylacetamide. Phenylacetonitrile + H2O <=> 2-Phenylacetamide (R07854, EC 4.2.1.84). Catalysed by nitrile hydratase subunit alpha: B1R94_02995.
  2-Phenylacetamide => Phenylacetic acid. 2-Phenylacetamide + H2O <=> Phenylacetic acid + Ammonia (R02540, EC 3.5.1.4). Catalysed by amidase: B1R94_07335, B1R94_08770, B1R94_10010, B1R94_13235, B1R94_18230.
